Organism: Aeribacillus pallidus. Proteins placed by automatic annotation (unreviewed entries).

Sub-pathway: glycine from L-serine
Step 1 of 1: glycine hydroxymethyltransferase (EC 2.1.2.1). Genes: glyA (AZI98_14730, A0A161ZQU7)
  (6R)-5,10-methylene-5,6,7,8-tetrahydrofolate + glycine + H2O = (6S)-5,6,7,8-tetrahydrofolate + L-serine [RHEA:15481]

Pathway: glycine biosynthesis (amino-acid biosynthesis) in Aeribacillus pallidus.
